Organism: Sorghum bicolor
Source: PlantRegMap (part 2 of 3)
Method: promoter scan with the factor's binding motif, no further support

Genes with the motif in their promoter, continued:
Sobic.003G065201, Sobic.003G066000, Sobic.003G066100, Sobic.003G066400, Sobic.003G066500, Sobic.003G066900, Sobic.003G067700, Sobic.003G068750, Sobic.003G070025, Sobic.003G072200, Sobic.003G072500, Sobic.003G072566, Sobic.003G073620, Sobic.003G074000, Sobic.003G076001, Sobic.003G076700, Sobic.003G078400, Sobic.003G079400, Sobic.003G079466, Sobic.003G079750, Sobic.003G079775, Sobic.003G079900, Sobic.003G080100, Sobic.003G080800, Sobic.003G081100,
Sobic.003G086900, Sobic.003G087400, Sobic.003G087900, Sobic.003G088900, Sobic.003G089400, Sobic.003G089650, Sobic.003G089700, Sobic.003G089801, Sobic.003G090650, Sobic.003G091200, Sobic.003G091500, Sobic.003G091550, Sobic.003G093100, Sobic.003G093400, Sobic.003G093800, Sobic.003G093900, Sobic.003G096300, Sobic.003G097500, Sobic.003G099900, Sobic.003G100200, Sobic.003G101400, Sobic.003G102000, Sobic.003G105101, Sobic.003G106400, Sobic.003G107000,
Sobic.003G107100, Sobic.003G109700, Sobic.003G110866, Sobic.003G110932, Sobic.003G112800, Sobic.003G115200, Sobic.003G115266, Sobic.003G115550, Sobic.003G116850, Sobic.003G118332, Sobic.003G118500, Sobic.003G121300, Sobic.003G121800, Sobic.003G122100, Sobic.003G122500, Sobic.003G123600, Sobic.003G125751, Sobic.003G126100, Sobic.003G126600, Sobic.003G127300, Sobic.003G127400, Sobic.003G128575, Sobic.003G129300, Sobic.003G131100, Sobic.003G131600,
Sobic.003G132100, Sobic.003G133201, Sobic.003G133600, Sobic.003G133800, Sobic.003G134201, Sobic.003G134700, Sobic.003G136301, Sobic.003G137300, Sobic.003G137700, Sobic.003G138200, Sobic.003G138600, Sobic.003G139600, Sobic.003G139700, Sobic.003G140900, Sobic.003G142100, Sobic.003G142200, Sobic.003G142700, Sobic.003G143600, Sobic.003G143700, Sobic.003G144950, Sobic.003G145400, Sobic.003G146400, Sobic.003G146600, Sobic.003G147800, Sobic.003G148700,
Sobic.003G148900, Sobic.003G149100, Sobic.003G150900, Sobic.003G151000, Sobic.003G153000, Sobic.003G153700, Sobic.003G154800, Sobic.003G154900, Sobic.003G155300, Sobic.003G156200, Sobic.003G156600, Sobic.003G156733, Sobic.003G157900, Sobic.003G159200, Sobic.003G159500, Sobic.003G163301, Sobic.003G164600, Sobic.003G165101, Sobic.003G167825, Sobic.003G167900, Sobic.003G169800, Sobic.003G170366, Sobic.003G171300, Sobic.003G175900, Sobic.003G175950,
Sobic.003G176600, Sobic.003G178900, Sobic.003G179100, Sobic.003G180200, Sobic.003G180600, Sobic.003G181000, Sobic.003G181900, Sobic.003G182901, Sobic.003G183200, Sobic.003G184699, Sobic.003G186200, Sobic.003G186500, Sobic.003G187100, Sobic.003G189000, Sobic.003G189100, Sobic.003G189800, Sobic.003G190200, Sobic.003G190600, Sobic.003G192701, Sobic.003G195000, Sobic.003G198550, Sobic.003G198701, Sobic.003G199900, Sobic.003G200400, Sobic.003G201600,
Sobic.003G202100, Sobic.003G202800, Sobic.003G203200, Sobic.003G203900, Sobic.003G205100, Sobic.003G205600, Sobic.003G207200, Sobic.003G207300, Sobic.003G208500, Sobic.003G211266, Sobic.003G211600, Sobic.003G213700, Sobic.003G213800, Sobic.003G214300, Sobic.003G214500, Sobic.003G215300, Sobic.003G216232, Sobic.003G217500, Sobic.003G217632, Sobic.003G218200, Sobic.003G219400, Sobic.003G219700, Sobic.003G220000, Sobic.003G221900, Sobic.003G222000,
Sobic.003G222800, Sobic.003G224300, Sobic.003G224400, Sobic.003G225200, Sobic.003G228600, Sobic.003G229200, Sobic.003G230500, Sobic.003G233100, Sobic.003G233200, Sobic.003G233600, Sobic.003G233700, Sobic.003G233800, Sobic.003G234701, Sobic.003G235200, Sobic.003G236200, Sobic.003G238000, Sobic.003G238400, Sobic.003G241000, Sobic.003G242300, Sobic.003G242500, Sobic.003G243000, Sobic.003G243900, Sobic.003G245500, Sobic.003G246500, Sobic.003G247400,
Sobic.003G247500, Sobic.003G247800, Sobic.003G247900, Sobic.003G248000, Sobic.003G248901, Sobic.003G252000, Sobic.003G252600, Sobic.003G253400, Sobic.003G253500, Sobic.003G254400, Sobic.003G254900, Sobic.003G256800, Sobic.003G256900, Sobic.003G258200, Sobic.003G258300, Sobic.003G258400, Sobic.003G261100, Sobic.003G262200, Sobic.003G264000, Sobic.003G267200, Sobic.003G270000, Sobic.003G274200, Sobic.003G275100, Sobic.003G275501, Sobic.003G276200,
Sobic.003G276400, Sobic.003G276500, Sobic.003G277600, Sobic.003G279500, Sobic.003G279900, Sobic.003G280700, Sobic.003G280800, Sobic.003G281600, Sobic.003G283000, Sobic.003G283750, Sobic.003G283800, Sobic.003G283900, Sobic.003G284000, Sobic.003G285000, Sobic.003G285101, Sobic.003G286100, Sobic.003G286200, Sobic.003G286700, Sobic.003G287100, Sobic.003G288800, Sobic.003G290800, Sobic.003G291300, Sobic.003G291700, Sobic.003G292932, Sobic.003G295050,
Sobic.003G297000, Sobic.003G297300, Sobic.003G297700, Sobic.003G300000, Sobic.003G301900, Sobic.003G302400, Sobic.003G302532, Sobic.003G305500, Sobic.003G307500, Sobic.003G307600, Sobic.003G307801, Sobic.003G308900, Sobic.003G309050, Sobic.003G310000, Sobic.003G311200, Sobic.003G312000, Sobic.003G313300, Sobic.003G316400, Sobic.003G316700, Sobic.003G318100, Sobic.003G320300, Sobic.003G320500, Sobic.003G321101, Sobic.003G321700, Sobic.003G322300,
Sobic.003G323201, Sobic.003G330500, Sobic.003G332300, Sobic.003G333000, Sobic.003G338600, Sobic.003G338900, Sobic.003G341200, Sobic.003G341700, Sobic.003G342000, Sobic.003G343200, Sobic.003G343700, Sobic.003G345600, Sobic.003G347520, Sobic.003G347560, Sobic.003G350100, Sobic.003G350500, Sobic.003G350900, Sobic.003G351300, Sobic.003G351401, Sobic.003G352700, Sobic.003G354300, Sobic.003G354850, Sobic.003G355000, Sobic.003G356800, Sobic.003G356850,
Sobic.003G360400, Sobic.003G361000, Sobic.003G361600, Sobic.003G362000, Sobic.003G363400, Sobic.003G363700, Sobic.003G363800, Sobic.003G365900, Sobic.003G366200, Sobic.003G366600, Sobic.003G369200, Sobic.003G372950, Sobic.003G373050, Sobic.003G374100, Sobic.003G375200, Sobic.003G376800, Sobic.003G377000, Sobic.003G378400, Sobic.003G379450, Sobic.003G380900, Sobic.003G382000, Sobic.003G382500, Sobic.003G382600, Sobic.003G383400, Sobic.003G386100,
Sobic.003G388000, Sobic.003G388100, Sobic.003G388150, Sobic.003G388500, Sobic.003G388700, Sobic.003G388800, Sobic.003G389300, Sobic.003G389700, Sobic.003G390000, Sobic.003G394000, Sobic.003G396800, Sobic.003G398500, Sobic.003G398600, Sobic.003G399166, Sobic.003G401900, Sobic.003G402200, Sobic.003G403600, Sobic.003G404000, Sobic.003G404800, Sobic.003G405300, Sobic.003G406060, Sobic.003G406900, Sobic.003G407600, Sobic.003G409700, Sobic.003G410000,
Sobic.003G410200, Sobic.003G411300, Sobic.003G411500, Sobic.003G413000, Sobic.003G414200, Sobic.003G417350, Sobic.003G419700, Sobic.003G420500, Sobic.003G421400, Sobic.003G421700, Sobic.003G423300, Sobic.003G425200, Sobic.003G426600, Sobic.003G426800, Sobic.003G428700, Sobic.003G430900, Sobic.003G432200, Sobic.003G432700, Sobic.003G433000, Sobic.003G433600, Sobic.003G434200, Sobic.003G435300, Sobic.003G435600, Sobic.003G436400, Sobic.003G438500,
Sobic.003G438900, Sobic.003G439700, Sobic.003G440001, Sobic.003G440200, Sobic.003G440600, Sobic.003G441301, Sobic.003G441500, Sobic.003G442100, Sobic.003G445000, Sobic.003G445100, Sobic.003G445300, Sobic.004G001100, Sobic.004G001700, Sobic.004G002000, Sobic.004G002100, Sobic.004G003401, Sobic.004G004200, Sobic.004G005900, Sobic.004G007100, Sobic.004G008200, Sobic.004G008600, Sobic.004G008800, Sobic.004G009000, Sobic.004G009700, Sobic.004G011700,
Sobic.004G012400, Sobic.004G012800, Sobic.004G014200, Sobic.004G014600, Sobic.004G015550, Sobic.004G015700, Sobic.004G016500, Sobic.004G016700, Sobic.004G017900, Sobic.004G018500, Sobic.004G019500, Sobic.004G020401, Sobic.004G020700, Sobic.004G021200, Sobic.004G022366, Sobic.004G023500, Sobic.004G023600, Sobic.004G024300, Sobic.004G024350, Sobic.004G025100, Sobic.004G025300, Sobic.004G025600, Sobic.004G025700, Sobic.004G026900, Sobic.004G027300,
Sobic.004G027700, Sobic.004G027800, Sobic.004G028200, Sobic.004G028900, Sobic.004G029300, Sobic.004G030400, Sobic.004G031300, Sobic.004G031501, Sobic.004G031800, Sobic.004G032100, Sobic.004G032300, Sobic.004G032400, Sobic.004G032800, Sobic.004G033100, Sobic.004G035750, Sobic.004G038400, Sobic.004G039300, Sobic.004G039400, Sobic.004G039900, Sobic.004G042501, Sobic.004G042600, Sobic.004G042700, Sobic.004G043301, Sobic.004G045300, Sobic.004G046300,
Sobic.004G047800, Sobic.004G048000, Sobic.004G049800, Sobic.004G049900, Sobic.004G050300, Sobic.004G050400, Sobic.004G051300, Sobic.004G051401, Sobic.004G052600, Sobic.004G052700, Sobic.004G053300, Sobic.004G053400, Sobic.004G053500, Sobic.004G054900, Sobic.004G055200, Sobic.004G055500, Sobic.004G055600, Sobic.004G055901, Sobic.004G056201, Sobic.004G057800, Sobic.004G059200, Sobic.004G059300, Sobic.004G060300, Sobic.004G060400, Sobic.004G060500,
Sobic.004G060900, Sobic.004G062900, Sobic.004G064900, Sobic.004G065300, Sobic.004G065600, Sobic.004G067200, Sobic.004G067300, Sobic.004G069700, Sobic.004G070200, Sobic.004G071050, Sobic.004G071100, Sobic.004G071700, Sobic.004G071750, Sobic.004G073166, Sobic.004G073300, Sobic.004G073400, Sobic.004G074300, Sobic.004G076732, Sobic.004G077400, Sobic.004G077800, Sobic.004G077900, Sobic.004G078400, Sobic.004G079800, Sobic.004G080901, Sobic.004G081701,
Sobic.004G081800, Sobic.004G082500, Sobic.004G082700, Sobic.004G083250, Sobic.004G084300, Sobic.004G084400, Sobic.004G084900, Sobic.004G086150, Sobic.004G086300, Sobic.004G086800, Sobic.004G086900, Sobic.004G087050, Sobic.004G087100, Sobic.004G087500, Sobic.004G088100, Sobic.004G088551, Sobic.004G088600, Sobic.004G088800, Sobic.004G088900, Sobic.004G089000, Sobic.004G089901, Sobic.004G091600, Sobic.004G092350, Sobic.004G092600, Sobic.004G093700,
Sobic.004G094200, Sobic.004G095300, Sobic.004G097900, Sobic.004G100500, Sobic.004G102000, Sobic.004G102200, Sobic.004G102500, Sobic.004G102600, Sobic.004G102750, Sobic.004G103600, Sobic.004G103800, Sobic.004G104300, Sobic.004G104400, Sobic.004G106200, Sobic.004G106900, Sobic.004G107100, Sobic.004G107800, Sobic.004G108001, Sobic.004G108100, Sobic.004G109600, Sobic.004G111650, Sobic.004G113400, Sobic.004G115350, Sobic.004G116600, Sobic.004G116900,
Sobic.004G117900, Sobic.004G119200, Sobic.004G119600, Sobic.004G120000, Sobic.004G120100, Sobic.004G120300, Sobic.004G120866, Sobic.004G125100, Sobic.004G126000, Sobic.004G126500, Sobic.004G126601, Sobic.004G127132, Sobic.004G127500, Sobic.004G129300, Sobic.004G129400, Sobic.004G130200, Sobic.004G130500, Sobic.004G130700, Sobic.004G130980, Sobic.004G131800, Sobic.004G132700, Sobic.004G133000, Sobic.004G133900, Sobic.004G135200, Sobic.004G136701,
Sobic.004G137500, Sobic.004G137801, Sobic.004G139100, Sobic.004G139500, Sobic.004G139800, Sobic.004G143100, Sobic.004G143550, Sobic.004G144000, Sobic.004G144200, Sobic.004G144600, Sobic.004G144800, Sobic.004G146200, Sobic.004G146300, Sobic.004G146600, Sobic.004G147600, Sobic.004G148900, Sobic.004G151400, Sobic.004G151800, Sobic.004G153300, Sobic.004G154900, Sobic.004G155150, Sobic.004G156800, Sobic.004G156950, Sobic.004G158500, Sobic.004G160600,
Sobic.004G160950, Sobic.004G161501, Sobic.004G161650, Sobic.004G163100, Sobic.004G163200, Sobic.004G163700, Sobic.004G164800, Sobic.004G165400, Sobic.004G165500, Sobic.004G165700, Sobic.004G166600, Sobic.004G167600, Sobic.004G168100, Sobic.004G168200, Sobic.004G168432, Sobic.004G168900, Sobic.004G169100, Sobic.004G171350, Sobic.004G172500, Sobic.004G173100, Sobic.004G173200, Sobic.004G173500, Sobic.004G174000, Sobic.004G174200, Sobic.004G174500,
Sobic.004G174800, Sobic.004G175000, Sobic.004G175500, Sobic.004G175800, Sobic.004G176400, Sobic.004G176500, Sobic.004G176900, Sobic.004G176950, Sobic.004G177700, Sobic.004G178500, Sobic.004G178901, Sobic.004G179100, Sobic.004G179500, Sobic.004G181100, Sobic.004G181300, Sobic.004G182000, Sobic.004G182201, Sobic.004G183300, Sobic.004G183501, Sobic.004G184101, Sobic.004G184400, Sobic.004G184500, Sobic.004G185600, Sobic.004G186200, Sobic.004G186300,
Sobic.004G186800, Sobic.004G187701, Sobic.004G188201, Sobic.004G188900, Sobic.004G189500, Sobic.004G189600, Sobic.004G190800, Sobic.004G191100, Sobic.004G191200, Sobic.004G192200, Sobic.004G192600, Sobic.004G192900, Sobic.004G193100, Sobic.004G193350, Sobic.004G194400, Sobic.004G198400, Sobic.004G198500, Sobic.004G200000, Sobic.004G200100, Sobic.004G200900, Sobic.004G201600, Sobic.004G202200, Sobic.004G202300, Sobic.004G202600, Sobic.004G203100,
Sobic.004G203150, Sobic.004G203666, Sobic.004G205200, Sobic.004G206100, Sobic.004G206300, Sobic.004G206500, Sobic.004G206700, Sobic.004G207400, Sobic.004G207500, Sobic.004G209200, Sobic.004G209600, Sobic.004G210000, Sobic.004G210101, Sobic.004G210601, Sobic.004G210800, Sobic.004G211100, Sobic.004G212350, Sobic.004G212900, Sobic.004G213500, Sobic.004G213900, Sobic.004G214200, Sobic.004G215200, Sobic.004G215700, Sobic.004G216500, Sobic.004G216600,
Sobic.004G217100, Sobic.004G217600, Sobic.004G218200, Sobic.004G218600, Sobic.004G220400, Sobic.004G221500, Sobic.004G223100, Sobic.004G223600, Sobic.004G223900, Sobic.004G225400, Sobic.004G226700, Sobic.004G227100, Sobic.004G227700, Sobic.004G228700, Sobic.004G229500, Sobic.004G234100, Sobic.004G234600, Sobic.004G235300, Sobic.004G239200, Sobic.004G239901, Sobic.004G241700, Sobic.004G243900, Sobic.004G244000, Sobic.004G244200, Sobic.004G244900,
Sobic.004G245000, Sobic.004G245400, Sobic.004G246100, Sobic.004G247300, Sobic.004G247900, Sobic.004G248100, Sobic.004G251200, Sobic.004G251701, Sobic.004G253000, Sobic.004G254100, Sobic.004G254600, Sobic.004G254700, Sobic.004G255500, Sobic.004G257100, Sobic.004G257350, Sobic.004G258450, Sobic.004G258700, Sobic.004G259366, Sobic.004G259500, Sobic.004G260000, Sobic.004G261100, Sobic.004G262000, Sobic.004G262550, Sobic.004G263200, Sobic.004G263400,
Sobic.004G263600, Sobic.004G264900, Sobic.004G265600, Sobic.004G268000, Sobic.004G269000, Sobic.004G269300, Sobic.004G269500, Sobic.004G270600, Sobic.004G271500, Sobic.004G273300, Sobic.004G274000, Sobic.004G274500, Sobic.004G275600, Sobic.004G275900, Sobic.004G276166, Sobic.004G276800, Sobic.004G278700, Sobic.004G278800, Sobic.004G278900, Sobic.004G279150, Sobic.004G279500, Sobic.004G280100, Sobic.004G280700, Sobic.004G280900, Sobic.004G282500,
Sobic.004G286100, Sobic.004G286700, Sobic.004G288100, Sobic.004G288300, Sobic.004G293400, Sobic.004G293800, Sobic.004G295050, Sobic.004G295700, Sobic.004G298000, Sobic.004G299200, Sobic.004G299850, Sobic.004G302100, Sobic.004G303550, Sobic.004G303700, Sobic.004G304100, Sobic.004G308900, Sobic.004G309300, Sobic.004G309800, Sobic.004G310600, Sobic.004G311100, Sobic.004G314500, Sobic.004G314800, Sobic.004G315000, Sobic.004G315100, Sobic.004G317000,
Sobic.004G317700, Sobic.004G318600, Sobic.004G318700, Sobic.004G320900, Sobic.004G321800, Sobic.004G322550, Sobic.004G323400, Sobic.004G324700, Sobic.004G325766, Sobic.004G327600, Sobic.004G329000, Sobic.004G329700, Sobic.004G330000, Sobic.004G330100, Sobic.004G330600, Sobic.004G330800, Sobic.004G331100, Sobic.004G334300, Sobic.004G338100, Sobic.004G343000, Sobic.004G343800, Sobic.004G345001, Sobic.004G345100, Sobic.004G345300, Sobic.004G348000,
Sobic.004G348100, Sobic.004G349500, Sobic.004G349550, Sobic.004G349600, Sobic.004G350200, Sobic.004G351866, Sobic.004G351932, Sobic.004G353200, Sobic.004G353500, Sobic.004G354600, Sobic.004G355401, Sobic.004G355500, Sobic.004G356200, Sobic.004G357800, Sobic.004G357900, Sobic.004G358200, Sobic.004G359300, Sobic.005G001400, Sobic.005G002600, Sobic.005G002900, Sobic.005G003800, Sobic.005G004500, Sobic.005G005000, Sobic.005G005300, Sobic.005G005600,
Sobic.005G006900, Sobic.005G007000, Sobic.005G008500, Sobic.005G008700, Sobic.005G009100, Sobic.005G009200, Sobic.005G009600, Sobic.005G013000, Sobic.005G014300, Sobic.005G014950, Sobic.005G016100, Sobic.005G018500, Sobic.005G021300, Sobic.005G023000, Sobic.005G023100, Sobic.005G024400, Sobic.005G024600, Sobic.005G024700, Sobic.005G025100, Sobic.005G025400, Sobic.005G025500, Sobic.005G025600, Sobic.005G026900, Sobic.005G027840, Sobic.005G027920,
Sobic.005G028200, Sobic.005G028300, Sobic.005G028800, Sobic.005G029500, Sobic.005G030200, Sobic.005G030700, Sobic.005G030850, Sobic.005G033801, Sobic.005G034400, Sobic.005G035300, Sobic.005G037600, Sobic.005G037700, Sobic.005G037850, Sobic.005G038100, Sobic.005G039800, Sobic.005G040700, Sobic.005G040800, Sobic.005G041100, Sobic.005G041200, Sobic.005G043100, Sobic.005G044400, Sobic.005G045700, Sobic.005G046600, Sobic.005G047500, Sobic.005G048250,
Sobic.005G048300, Sobic.005G048800, Sobic.005G048950, Sobic.005G049966, Sobic.005G050032, Sobic.005G050100, Sobic.005G050800, Sobic.005G054501, Sobic.005G055300, Sobic.005G056800, Sobic.005G057750, Sobic.005G057900, Sobic.005G058200, Sobic.005G059400, Sobic.005G059900, Sobic.005G060100, Sobic.005G060300, Sobic.005G060766, Sobic.005G061000, Sobic.005G061700, Sobic.005G062000, Sobic.005G064800, Sobic.005G065100, Sobic.005G067000, Sobic.005G067933,
Sobic.005G068500, Sobic.005G069000, Sobic.005G069332, Sobic.005G069500, Sobic.005G069900, Sobic.005G070101, Sobic.005G071100, Sobic.005G072300, Sobic.005G072400, Sobic.005G073101, Sobic.005G073200, Sobic.005G073300, Sobic.005G073600, Sobic.005G073700, Sobic.005G073800, Sobic.005G075500, Sobic.005G076800, Sobic.005G077200, Sobic.005G077300, Sobic.005G077400, Sobic.005G077466, Sobic.005G078200, Sobic.005G078700, Sobic.005G079400, Sobic.005G080000,
Sobic.005G080050, Sobic.005G080400, Sobic.005G081900, Sobic.005G083280, Sobic.005G085000, Sobic.005G085200, Sobic.005G085800, Sobic.005G087600, Sobic.005G088200, Sobic.005G088700, Sobic.005G088900, Sobic.005G089000, Sobic.005G090100, Sobic.005G093901, Sobic.005G094600, Sobic.005G098700, Sobic.005G099200, Sobic.005G099300, Sobic.005G099600, Sobic.005G100000, Sobic.005G100200, Sobic.005G100250, Sobic.005G101700, Sobic.005G103300, Sobic.005G106200,
Sobic.005G107200, Sobic.005G108801, Sobic.005G110523, Sobic.005G110526, Sobic.005G110535, Sobic.005G111500, Sobic.005G112066, Sobic.005G112500, Sobic.005G113300, Sobic.005G113533, Sobic.005G114300, Sobic.005G114600, Sobic.005G116200, Sobic.005G117001, Sobic.005G120466, Sobic.005G121500, Sobic.005G122700, Sobic.005G123000, Sobic.005G124700, Sobic.005G125000, Sobic.005G125100, Sobic.005G125950, Sobic.005G127500, Sobic.005G128100, Sobic.005G128400,
Sobic.005G128800, Sobic.005G129301, Sobic.005G129900, Sobic.005G130001, Sobic.005G132000, Sobic.005G132600, Sobic.005G132700, Sobic.005G132800, Sobic.005G133100, Sobic.005G133133, Sobic.005G133266, Sobic.005G133300, Sobic.005G133600, Sobic.005G133700, Sobic.005G134501, Sobic.005G135300, Sobic.005G136100, Sobic.005G137700, Sobic.005G137900, Sobic.005G138500, Sobic.005G138600, Sobic.005G138900, Sobic.005G139075, Sobic.005G139150, Sobic.005G139300,
Sobic.005G139400, Sobic.005G141900, Sobic.005G142101, Sobic.005G142200, Sobic.005G142400, Sobic.005G143200, Sobic.005G143500, Sobic.005G144000, Sobic.005G144201, Sobic.005G144450, Sobic.005G144500, Sobic.005G145300, Sobic.005G147300, Sobic.005G148000, Sobic.005G148201, Sobic.005G149000, Sobic.005G149100, Sobic.005G149400, Sobic.005G149550, Sobic.005G150200, Sobic.005G151000, Sobic.005G152800, Sobic.005G153000, Sobic.005G155100, Sobic.005G155200,
Sobic.005G155300, Sobic.005G156600, Sobic.005G157100, Sobic.005G157300, Sobic.005G158100, Sobic.005G158901, Sobic.005G160500, Sobic.005G162800, Sobic.005G163301, Sobic.005G163400, Sobic.005G163600, Sobic.005G164700, Sobic.005G165032, Sobic.005G165100, Sobic.005G165300, Sobic.005G166000, Sobic.005G167800, Sobic.005G168000, Sobic.005G169300, Sobic.005G169600, Sobic.005G170000, Sobic.005G170400, Sobic.005G170700, Sobic.005G172000, Sobic.005G172500,
Sobic.005G172800, Sobic.005G174750, Sobic.005G175150, Sobic.005G175200, Sobic.005G175300, Sobic.005G177700, Sobic.005G178950, Sobic.005G179500, Sobic.005G182000, Sobic.005G183500, Sobic.005G183700, Sobic.005G185000, Sobic.005G185200, Sobic.005G186400, Sobic.005G187600, Sobic.005G189300, Sobic.005G190100, Sobic.005G194900, Sobic.005G195301, Sobic.005G196100, Sobic.005G196200, Sobic.005G196900, Sobic.005G197100, Sobic.005G197300, Sobic.005G197900,
Sobic.005G198000, Sobic.005G198100, Sobic.005G198800, Sobic.005G199300, Sobic.005G200200, Sobic.005G200800, Sobic.005G201501, Sobic.005G201600, Sobic.005G203700, Sobic.005G203750, Sobic.005G204500, Sobic.005G204800, Sobic.005G206100, Sobic.005G206601, Sobic.005G207100, Sobic.005G207200, Sobic.005G207700, Sobic.005G207800, Sobic.005G207900, Sobic.005G208700, Sobic.005G209600, Sobic.005G209800, Sobic.005G210300, Sobic.005G210600, Sobic.005G210700,
Sobic.005G210850, Sobic.005G212400, Sobic.005G213000, Sobic.005G213300, Sobic.005G214400, Sobic.005G216866, Sobic.005G217400, Sobic.005G217700, Sobic.005G220000, Sobic.005G221250, Sobic.005G223000, Sobic.005G225200, Sobic.005G225800, Sobic.005G226600, Sobic.005G227300, Sobic.005G227400, Sobic.005G227700, Sobic.005G230300, Sobic.005G232000, Sobic.006G000200, Sobic.006G000700, Sobic.006G001100, Sobic.006G002300, Sobic.006G004500, Sobic.006G007600,
Sobic.006G007800, Sobic.006G008900, Sobic.006G010900, Sobic.006G012900, Sobic.006G015750, Sobic.006G016200, Sobic.006G016900, Sobic.006G017332, Sobic.006G019901, Sobic.006G020500, Sobic.006G021200, Sobic.006G022400, Sobic.006G023000, Sobic.006G027000, Sobic.006G028000, Sobic.006G029200, Sobic.006G029300, Sobic.006G029400, Sobic.006G030250, Sobic.006G031300, Sobic.006G033260, Sobic.006G033380, Sobic.006G034250, Sobic.006G034300, Sobic.006G035950,
Sobic.006G037150, Sobic.006G037900, Sobic.006G038100, Sobic.006G038951, Sobic.006G039000, Sobic.006G039300, Sobic.006G039900, Sobic.006G040101, Sobic.006G040500, Sobic.006G041266, Sobic.006G041432, Sobic.006G041750, Sobic.006G044301, Sobic.006G045000, Sobic.006G045200, Sobic.006G045500, Sobic.006G045700, Sobic.006G046300, Sobic.006G048400, Sobic.006G048500, Sobic.006G048775, Sobic.006G049600, Sobic.006G049900, Sobic.006G050050, Sobic.006G052800,
Sobic.006G053900, Sobic.006G056300, Sobic.006G059900, Sobic.006G061900, Sobic.006G063400, Sobic.006G063700, Sobic.006G064400, Sobic.006G064500, Sobic.006G065100, Sobic.006G065400, Sobic.006G065850, Sobic.006G067300, Sobic.006G067800, Sobic.006G069000, Sobic.006G070032, Sobic.006G071096, Sobic.006G073001, Sobic.006G074000, Sobic.006G075300, Sobic.006G075350, Sobic.006G075500, Sobic.006G075700, Sobic.006G077000, Sobic.006G077700, Sobic.006G079100,
Sobic.006G080100, Sobic.006G082500, Sobic.006G082600, Sobic.006G083100, Sobic.006G083900, Sobic.006G084600, Sobic.006G084701, Sobic.006G086600, Sobic.006G087300, Sobic.006G087800, Sobic.006G088500, Sobic.006G089200, Sobic.006G089800, Sobic.006G092500, Sobic.006G092800, Sobic.006G093300, Sobic.006G093900, Sobic.006G094300, Sobic.006G095500, Sobic.006G096000, Sobic.006G096600, Sobic.006G099501, Sobic.006G099650, Sobic.006G100400, Sobic.006G102650,
Sobic.006G103601, Sobic.006G103700, Sobic.006G105800, Sobic.006G107200, Sobic.006G107332, Sobic.006G107600, Sobic.006G108500, Sobic.006G109100, Sobic.006G109650, Sobic.006G110101, Sobic.006G111800, Sobic.006G112500, Sobic.006G113200, Sobic.006G113301, Sobic.006G113700, Sobic.006G114000, Sobic.006G114100, Sobic.006G114500, Sobic.006G118150, Sobic.006G118300, Sobic.006G121300, Sobic.006G123400, Sobic.006G123600, Sobic.006G123900, Sobic.006G125400,
Sobic.006G125700, Sobic.006G126900, Sobic.006G127400, Sobic.006G127700, Sobic.006G128200, Sobic.006G128233, Sobic.006G128900, Sobic.006G130900, Sobic.006G131700, Sobic.006G132300, Sobic.006G132400, Sobic.006G132600, Sobic.006G136400, Sobic.006G137400, Sobic.006G138850, Sobic.006G142400, Sobic.006G142500, Sobic.006G144700, Sobic.006G146300, Sobic.006G146500, Sobic.006G146600, Sobic.006G147101, Sobic.006G147700, Sobic.006G152000, Sobic.006G152400,
Sobic.006G153200, Sobic.006G155600, Sobic.006G163700, Sobic.006G163800, Sobic.006G164300, Sobic.006G164500, Sobic.006G166800, Sobic.006G167400, Sobic.006G170100, Sobic.006G170700, Sobic.006G174725, Sobic.006G177500, Sobic.006G178400, Sobic.006G180300, Sobic.006G183800, Sobic.006G187401, Sobic.006G188500, Sobic.006G188700, Sobic.006G189300, Sobic.006G190200, Sobic.006G191400, Sobic.006G192100, Sobic.006G192266, Sobic.006G194300, Sobic.006G196600,
Sobic.006G198000, Sobic.006G198200, Sobic.006G202000, Sobic.006G202900, Sobic.006G204100, Sobic.006G206400, Sobic.006G206700, Sobic.006G206800, Sobic.006G207000, Sobic.006G210300, Sobic.006G210600, Sobic.006G215000, Sobic.006G215700, Sobic.006G215900, Sobic.006G216150, Sobic.006G217200, Sobic.006G217500, Sobic.006G218100, Sobic.006G218400, Sobic.006G219150, Sobic.006G219900, Sobic.006G221600, Sobic.006G221700, Sobic.006G222300, Sobic.006G223800,
Sobic.006G224600, Sobic.006G225100, Sobic.006G226000, Sobic.006G226601, Sobic.006G227750, Sobic.006G228100, Sobic.006G229200, Sobic.006G229500, Sobic.006G232200, Sobic.006G233700, Sobic.006G233800, Sobic.006G235500, Sobic.006G235700, Sobic.006G235801, Sobic.006G238300, Sobic.006G240000, Sobic.006G241350, Sobic.006G242300, Sobic.006G243300, Sobic.006G244200, Sobic.006G244800, Sobic.006G245300, Sobic.006G245800, Sobic.006G247900, Sobic.006G248450,
Sobic.006G248700, Sobic.006G248801, Sobic.006G249000, Sobic.006G252532, Sobic.006G254900, Sobic.006G256300, Sobic.006G256400, Sobic.006G259501, Sobic.006G259800, Sobic.006G260000, Sobic.006G260600, Sobic.006G261500, Sobic.006G261550, Sobic.006G262200, Sobic.006G262400, Sobic.006G263200, Sobic.006G263300, Sobic.006G263900, Sobic.006G264900, Sobic.006G266100, Sobic.006G266400, Sobic.006G267200, Sobic.006G267300, Sobic.006G269501, Sobic.006G269600

Regulon: Sobic.001G486800 targets
